Organism: Hordeum vulgare
Source: MapMan bin assignment (PLAZA 5.0)

Genes assigned to this bin (2):
- Horvu_MOREX_4H01G147400
- Horvu_MOREX_4H01G147500

MapMan bin: Protein translocation > chloroplast > thylakoid membrane SRP insertion system > SRP43-SRP54 transit complex > component cpSRP54
Identifier: 23.1.7.3.2
Parent bin: Protein translocation > chloroplast > thylakoid membrane SRP insertion system > SRP43-SRP54 transit complex
